# DNA damage response > nucleotide excision repair (NER) > global genome nucleotide excision repair (GG-NER) > UV-damaged DNA-binding protein (UV-DDB) heterodimer

Organism: Solanum lycopersicum
Source: MapMan bin assignment (MapMan store resource 539)

DNA damage response > nucleotide excision repair (NER) > global genome nucleotide excision repair (GG-NER) > UV-damaged DNA-binding protein (UV-DDB) heterodimer > ubiquitination complex adapter component DDB1 (1):
- DDB1 (DNA damage-binding protein 1)

DNA damage response > nucleotide excision repair (NER) > global genome nucleotide excision repair (GG-NER) > UV-damaged DNA-binding protein (UV-DDB) heterodimer > component DDB2 (1):
Solyc09g031610

Identifier: 14.6.1.3
Parent bin: DNA damage response > nucleotide excision repair (NER) > global genome nucleotide excision repair (GG-NER)
Child terms with annotated genes: DNA damage response > nucleotide excision repair (NER) > global genome nucleotide excision repair (GG-NER) > UV-damaged DNA-binding protein (UV-DDB) heterodimer > ubiquitination complex adapter component DDB1 (1); DNA damage response > nucleotide excision repair (NER) > global genome nucleotide excision repair (GG-NER) > UV-damaged DNA-binding protein (UV-DDB) heterodimer > component DDB2 (1)
